A KEGG organism pathway
Organism: Streptomyces carpaticus SCPM-O-B-9993 (Prokaryotes > Bacteria > Actinomycetota > Kitasatosporales)
Derived from the reference map by orthology, which does not show that the pathway is active here.
Only part of this genome's gene assignments is listed here.

Reaction sequence 1 (genes listed for only part of it)
1) Glycine + Lipoylprotein => [Protein]-S8-aminomethyldihydrolipoyllysine + CO2. Reaction R03425.
2) [Protein]-S8-aminomethyldihydrolipoyllysine + Tetrahydrofolate <=> Dihydrolipoylprotein + 5,10-Methylenetetrahydrofolate + Ammonia (R04125, EC 2.1.2.10). Catalysed by glycine cleavage system T protein (aminomethyltransferase): gcvT (N0X72_22095).
3) Dihydrolipoylprotein <=> Lipoylprotein. Dihydrolipoylprotein + NAD+ <=> Lipoylprotein + NADH + H+ (R03815, EC 1.8.1.4). Catalysed by dihydrolipoyl dehydrogenase: lpdA (N0X72_06800), lpdA (N0X72_13090).
4) From the substrate of step 2: Glycine + Tetrahydrofolate => Ammonia + 5,10-Methylenetetrahydrofolate. Glycine + Tetrahydrofolate + NAD+ <=> 5,10-Methylenetetrahydrofolate + Ammonia + CO2 + NADH + H+ (R01221, EC 1.4.1.27). Catalysed by dihydrolipoyl dehydrogenase: lpdA; glycine cleavage system T protein (aminomethyltransferase): gcvT.

Further reactions
  Pyruvate + Thiamin diphosphate => 2-(alpha-Hydroxyethyl)thiamine diphosphate. Pyruvate + Thiamin diphosphate <=> 2-(alpha-Hydroxyethyl)thiamine diphosphate + CO2 (R00014, EC 1.2.4.1). Catalysed by pyruvate dehydrogenase E1 component: aceE (N0X72_06815), aceE (N0X72_07655).
  2-(alpha-Hydroxyethyl)thiamine diphosphate + Enzyme N6-(lipoyl)lysine <=> [Dihydrolipoyllysine-residue acetyltransferase] S-acetyldihydrolipoyllysine + Thiamin diphosphate (R03270, EC 1.2.4.1). Catalysed by pyruvate dehydrogenase E1 component: aceE.
  Enzyme N6-(dihydrolipoyl)lysine <=> Enzyme N6-(lipoyl)lysine. Enzyme N6-(dihydrolipoyl)lysine + NAD+ <=> Enzyme N6-(lipoyl)lysine + NADH + H+ (R07618, EC 1.8.1.4). Catalysed by dihydrolipoyl dehydrogenase: lpdA.
  Links Thiamin diphosphate + 3-Methyl-2-oxobutanoic acid and 2-Methyl-1-hydroxypropyl-ThPP. 3-Methyl-2-oxobutanoic acid + Thiamin diphosphate <=> 2-Methyl-1-hydroxypropyl-ThPP + CO2 (R07599, EC 1.2.4.4). Catalysed by 2-oxoisovalerate dehydrogenase E1 component subunit alpha: pdhA (N0X72_15130), pdhA (N0X72_15225).
  Links 2-Methyl-1-hydroxypropyl-ThPP + Enzyme N6-(lipoyl)lysine and Thiamin diphosphate + [Dihydrolipoyllysine-residue (2-methylpropanoyl)transferase] S-(2-methylpropanoyl)dihydrolipoyllysine. 2-Methyl-1-hydroxypropyl-ThPP + Enzyme N6-(lipoyl)lysine <=> [Dihydrolipoyllysine-residue (2-methylpropanoyl)transferase] S-(2-methylpropanoyl)dihydrolipoyllysine + Thiamin diphosphate (R07600, EC 1.2.4.4). Catalysed by 2-oxoisovalerate dehydrogenase E1 component subunit alpha: pdhA.
  Links Thiamin diphosphate + 4-Methyl-2-oxopentanoate and 3-Methyl-1-hydroxybutyl-ThPP. 4-Methyl-2-oxopentanoate + Thiamin diphosphate <=> 3-Methyl-1-hydroxybutyl-ThPP + CO2 (R07601, EC 1.2.4.4). Catalysed by 2-oxoisovalerate dehydrogenase E1 component subunit alpha: pdhA.
  Links 3-Methyl-1-hydroxybutyl-ThPP + Enzyme N6-(lipoyl)lysine and Thiamin diphosphate + [Dihydrolipoyllysine-residue (2-methylpropanoyl)transferase] S-(3-methylbutanoyl)dihydrolipoyllysine. 3-Methyl-1-hydroxybutyl-ThPP + Enzyme N6-(lipoyl)lysine <=> [Dihydrolipoyllysine-residue (2-methylpropanoyl)transferase] S-(3-methylbutanoyl)dihydrolipoyllysine + Thiamin diphosphate (R07602, EC 1.2.4.4). Catalysed by 2-oxoisovalerate dehydrogenase E1 component subunit alpha: pdhA.
  Links Thiamin diphosphate + (S)-3-Methyl-2-oxopentanoic acid and 2-Methyl-1-hydroxybutyl-ThPP. (S)-3-Methyl-2-oxopentanoic acid + Thiamin diphosphate <=> 2-Methyl-1-hydroxybutyl-ThPP + CO2 (R07603, EC 1.2.4.4). Catalysed by 2-oxoisovalerate dehydrogenase E1 component subunit alpha: pdhA.
  Links 2-Methyl-1-hydroxybutyl-ThPP + Enzyme N6-(lipoyl)lysine and Thiamin diphosphate + [Dihydrolipoyllysine-residue (2-methylpropanoyl)transferase] S-(2-methylbutanoyl)dihydrolipoyllysine. 2-Methyl-1-hydroxybutyl-ThPP + Enzyme N6-(lipoyl)lysine <=> [Dihydrolipoyllysine-residue (2-methylpropanoyl)transferase] S-(2-methylbutanoyl)dihydrolipoyllysine + Thiamin diphosphate (R07604, EC 1.2.4.4). Catalysed by 2-oxoisovalerate dehydrogenase E1 component subunit alpha: pdhA.

Name of this pathway: Lipoic acid metabolism - Streptomyces carpaticus SCPM-O-B-9993
KEGG pathway scaf00785
Class: Metabolism > Metabolism of cofactors and vitamins
